A KEGG organism pathway
Organism: Terriglobus albidus (Prokaryotes > Bacteria > Acidobacteriota > Terriglobus)
Projected from a reference pathway through KEGG orthologs, so not all of it need apply to this organism.

Reactions:
- Digalactosylceramide => Galactosylceramide. Digalactosylceramide + H2O <=> Galactosylceramide + D-Galactose (R04019, EC 3.2.1.22). Catalysed by alpha-galactosidase: FTW19_05995, FTW19_08005, FTW19_09870, FTW19_09920, FTW19_17040, FTW19_17045, FTW19_20975, FTW19_23600.
- Glucosylceramide => N-Acylsphingosine. Glucosylceramide + H2O <=> D-Glucose + N-Acylsphingosine (R01498, EC 3.2.1.45). Catalysed by glucosylceramidase: FTW19_03550.
- Lactosylceramide => Glucosylceramide. Lactosylceramide + H2O <=> Glucosylceramide + D-Galactose (R03355, EC 3.2.1.23). Catalysed by beta-galactosidase: FTW19_01570, FTW19_04180, FTW19_16425.
- Gangliotriaosylceramide-II3 sulfate => Lactosylceramide sulfate. Gangliotriaosylceramide-II3 sulfate + H2O <=> Lactosylceramide sulfate + N-Acetyl-D-galactosamine (R12963, EC 3.2.1.52). Catalysed by hexosaminidase: FTW19_12960, FTW19_14295.
- GM4 => Galactosylceramide. Galactosylceramide + N-Acetylneuraminate <=> GM4 + H2O (R04018, EC 3.2.1.18). Catalysed by sialidase-1: FTW19_21345.
- Globoside => alpha-D-Galactosyl-(1->4)-beta-D-galactosyl-(1->4)-beta-D-glucosyl-(1<->1)-ceramide. alpha-D-Galactosyl-(1->4)-beta-D-galactosyl-(1->4)-beta-D-glucosyl-(1<->1)-ceramide + N-Acetyl-D-galactosamine <=> Globoside + H2O (R04184, EC 3.2.1.52). Catalysed by hexosaminidase: FTW19_12960, FTW19_14295.
- alpha-D-Galactosyl-(1->4)-beta-D-galactosyl-(1->4)-beta-D-glucosyl-(1<->1)-ceramide => Lactosylceramide. alpha-D-Galactosyl-(1->4)-beta-D-galactosyl-(1->4)-beta-D-glucosyl-(1<->1)-ceramide + H2O <=> D-Galactose + Lactosylceramide (R03618, EC 3.2.1.22). Catalysed by alpha-galactosidase: FTW19_05995, FTW19_08005, FTW19_09870, FTW19_09920, FTW19_17040, FTW19_17045, FTW19_20975, FTW19_23600.
- N-Acetyl-D-galactosaminyl-(N-acetylneuraminyl)-D-galactosyl-D-glucosylceramide => GM3. N-Acetyl-D-galactosaminyl-(N-acetylneuraminyl)-D-galactosyl-D-glucosylceramide + H2O <=> GM3 + N-Acetyl-D-galactosamine (R04586, EC 3.2.1.52). Catalysed by hexosaminidase: FTW19_12960, FTW19_14295.
- GM3 => Lactosylceramide. Lactosylceramide + N-Acetylneuraminate <=> GM3 + H2O (R03491, EC 3.2.1.18). Catalysed by sialidase-1: FTW19_21345.
- GA2 => Lactosylceramide. GA2 + H2O <=> Lactosylceramide + N-Acetyl-D-galactosamine (R03492, EC 3.2.1.52). Catalysed by hexosaminidase: FTW19_12960, FTW19_14295.
- D-Glucosylsphingosine => Sphingosine. D-Glucosylsphingosine + H2O <=> D-Glucose + Sphingosine (R13178, EC 3.2.1.45). Catalysed by glucosylceramidase: FTW19_03550.

The pathway described above: Sphingolipid metabolism - Terriglobus albidus
KEGG pathway talb00600
Class: Metabolism > Lipid metabolism
